A KEGG organism pathway
Organism: Marinobacter salinisoli (Prokaryotes > Bacteria > other Gammaproteobacteria > Marinobacter)
Projected from a reference pathway through KEGG orthologs, so not all of it need apply to this organism.

[Genes]
  LPB19_04860: 3'-5' exonuclease [K02342; EC 2.7.7.7]
  dnaQ (LPB19_11255): DNA polymerase III subunit epsilon [K02342; EC 2.7.7.7]
  LPB19_13900: 3'-5' exonuclease [K02342; EC 2.7.7.7]
  LPB19_00945: GIY-YIG nuclease family protein [K02342; EC 2.7.7.7]
  dnaE (LPB19_13825): DNA polymerase III subunit alpha [K02337; EC 2.7.7.7]
  dnaX (LPB19_10860): DNA polymerase III subunit gamma/tau [K02343; EC 2.7.7.7]
  LPB19_11055: DNA polymerase III subunit delta' [K02341; EC 2.7.7.7]
  holA (LPB19_15490): DNA polymerase III subunit delta [K02340; EC 2.7.7.7]
  LPB19_13605: DNA polymerase III subunit chi [K02339; EC 2.7.7.7]
  dnaN (LPB19_03900): DNA polymerase III subunit beta [K02338; EC 2.7.7.7]
  dnaB (LPB19_07555): replicative DNA helicase [K02314; EC 5.6.2.3]
  LPB19_05950: DNA primase [K02316; EC 2.7.7.101]
  ssb (LPB19_06440): single-stranded DNA-binding protein [K03111]
  rnhA (LPB19_11250): ribonuclease HI [K03469; EC 3.1.26.4]
  rnhB (LPB19_09445): ribonuclease HII [K03470; EC 3.1.26.4]
  polA (LPB19_05830): DNA polymerase I [K02335; EC 2.7.7.7]
  ligA (LPB19_12670): NAD-dependent DNA ligase LigA [K01972; EC 6.5.1.2]

This pathway is DNA replication - Marinobacter salinisoli.
KEGG pathway msan03030
Class: Genetic Information Processing > Replication and repair
